Lysine biosynthesis in SAR92 clade bacterium H455

Genome GCA_024802545.1 (Gammaproteobacteria); 11 of 12 orthologous groups present.

- MetL1, Aspartate kinase (COG0527; EC 2.7.2.4): NYF23_09820 (UVW34314.1, 405 aa)
  L-aspartate + ATP = 4-phospho-L-aspartate + ADP
- Asd, Aspartate-semialdehyde dehydrogenase (COG0136; EC 1.2.1.11): NYF23_07350 (UVW33856.1, 370 aa)
  L-aspartate 4-semialdehyde + phosphate + NADP(+) = 4-phospho-L-aspartate + NADPH + H(+)
- DapA, 4-hydroxy-tetrahydrodipicolinate synthase (COG0329; EC 4.3.3.7): NYF23_07675 (UVW33919.1, 292 aa)
  L-aspartate 4-semialdehyde + pyruvate = (2S,4S)-4-hydroxy-2,3,4,5-tetrahydrodipicolinate + H2O + H(+)
- DapB, 4-hydroxy-tetrahydrodipicolinate reductase (COG0289; EC 1.17.1.8): NYF23_03135 (UVW35614.1, 267 aa)
  (1) (S)-2,3,4,5-tetrahydrodipicolinate + NAD(+) + H2O = (2S,4S)-4-hydroxy-2,3,4,5-tetrahydrodipicolinate + NADH + H(+). (2) (S)-2,3,4,5-tetrahydrodipicolinate + NADP(+) + H2O = (2S,4S)-4-hydroxy-2,3,4,5-tetrahydrodipicolinate + NADPH + H(+)
- DapD, Tetrahydrodipicolinate N-succinyltransferase (COG2171; EC 2.3.1.117): NYF23_08530 (UVW34075.1, 340 aa)
  (S)-2,3,4,5-tetrahydrodipicolinate + succinyl-CoA + H2O = (S)-2-succinylamino-6-oxoheptanedioate + CoA
- AbgB, N-acetyldiaminopimelate deacetylase (COG1473; EC 3.5.1.47): NYF23_05225 (UVW36012.1, 469 aa)
  N-acetyl-(2S,6S)-2,6-diaminopimelate + H2O = (2S,6S)-2,6-diaminopimelate + acetate
- DapF, Diaminopimelate epimerase (COG0253; EC 5.1.1.7): NYF23_03405 (UVW35666.1, 276 aa)
  (2S,6S)-2,6-diaminopimelate = meso-2,6-diaminopimelate
- LysA, Diaminopimelate decarboxylase (COG0019; EC 4.1.1.20): NYF23_03410 (UVW35667.1, 424 aa), NYF23_05295 (UVW36026.1, 394 aa)
  meso-2,6-diaminopimelate + H(+) = L-lysine + CO2
- LysX, LysW-2-aminoadipate ligase (COG0189; EC 6.3.2.43): NYF23_00295 (UVW35061.1, 318 aa), NYF23_05375 (UVW36040.1, 348 aa), NYF23_11120 (UVW34554.1, 303 aa)
  [amino-group carrier protein]-C-terminal-L-glutamate + L-2-aminoadipate + ATP = [amino-group carrier protein]-C-terminal-N-(1,4-dicarboxybutan-1-yl)-L-glutamine + ADP + phosphate + H(+)
- Lys2b, 2-aminoadipate reductase (COG3320; EC 1.2.1.31): NYF23_10000 (UVW34348.1, 1498 aa)
  (1) (S)-2-amino-6-oxohexanoate + NADP(+) + H2O = L-2-aminoadipate + NADPH + 2 H(+). (2) (S)-2-amino-6-oxohexanoate + NAD(+) + H2O = L-2-aminoadipate + NADH + 2 H(+)
- Saccharopine reductase, EC 1.5.1.10 (COG1748): NYF23_05290 (UVW36025.1, 402 aa)
Not found in this genome: ARO8 (COG1167)
